beta-Alanine metabolism - Planococcus shenhongbingii
KEGG pathway pshe00410
Organism: Planococcus shenhongbingii (Prokaryotes > Bacteria > Bacilli > Planococcus)
Derived from the reference map by orthology, which does not show that the pathway is active here.
Class: Metabolism > Metabolism of other amino acids

## Reactions
* Propanoyl-CoA <=> Propenoyl-CoA. Electron-transferring flavoprotein + Propanoyl-CoA <=> Reduced electron-transferring flavoprotein + Propenoyl-CoA (R04432, EC 1.3.8.1). Catalysed by butyryl-CoA dehydrogenase: QWY16_15560.
* 3-Oxopropanoate => Acetyl-CoA. 3-Oxopropanoate + CoA + NAD+ <=> Acetyl-CoA + CO2 + NADH + H+ (R00705, EC 1.2.1.18, 1.2.1.27). Catalysed by malonate-semialdehyde dehydrogenase (acetylating) / methylmalonate-semialdehyde dehydrogenase: QWY16_04350.
* 3-Oxopropanoate => Acetyl-CoA. 3-Oxopropanoate + CoA + NADP+ <=> Acetyl-CoA + CO2 + NADPH + H+ (R00706, EC 1.2.1.18). Catalysed by malonate-semialdehyde dehydrogenase (acetylating) / methylmalonate-semialdehyde dehydrogenase: QWY16_04350.
* beta-Alanine => Pantothenate. ATP + (R)-Pantoate + beta-Alanine <=> AMP + Diphosphate + Pantothenate (R02473, EC 6.3.2.1). Catalysed by pantoate--beta-alanine ligase: panC (QWY16_11940).
* L-Aspartate => beta-Alanine. L-Aspartate <=> beta-Alanine + CO2 (R00489, EC 4.1.1.11). Catalysed by aspartate 1-decarboxylase: QWY16_11935.
* 3-Ureidopropionate <=> beta-Alanine. 3-Ureidopropionate + H2O <=> beta-Alanine + CO2 + Ammonia (R00905, EC 3.5.1.6). Catalysed by beta-ureidopropionase / N-carbamoyl-L-amino-acid hydrolase: QWY16_03905, QWY16_14130.
* 3-Aminopropanal => beta-Alanine. 3-Aminopropanal + NAD+ + H2O <=> beta-Alanine + NADH + H+ (R00904, EC 1.2.1.3). Catalysed by aldehyde dehydrogenase (NAD+): QWY16_13645.
* 4-Aminobutyraldehyde => 4-Aminobutanoate. 4-Aminobutyraldehyde + NAD+ + H2O <=> 4-Aminobutanoate + NADH + H+ (R02549, EC 1.2.1.3). Catalysed by aldehyde dehydrogenase (NAD+): QWY16_13645.

## Compounds on the reference map, across all species
Acetyl-CoA; L-Aspartate; Malonyl-CoA; beta-Alanine; Propanoyl-CoA; Uracil; L-Histidine; 3-Oxopropanoate; Spermidine; 4-Aminobutanoate; Malonate; Carnosine; 5,6-Dihydrouracil; 4-Aminobutyraldehyde; Spermine; Propynoate; Pantothenate; Propenoyl-CoA; 1,3-Diaminopropane; 3-Hydroxypropanoate; N-Acetyl-beta-alanine; beta-Alanyl-N(pi)-methyl-L-histidine; beta-Alanyl-CoA; 3-Ureidopropionate; D-4'-Phosphopantothenate; Quinolinate; beta-Alanyl-L-arginine; beta-Alanyl-L-lysine; 3-Aminopropanal; 3-Hydroxypropionyl-CoA; beta-Nitropropanoate; 3-Aminopropiononitrile

## Related pathways
* Fatty acid biosynthesis; Pyrimidine metabolism; Alanine, aspartate and glutamate metabolism; Arginine and proline metabolism; Cyanoamino acid metabolism; Propanoate metabolism; Pantothenate and CoA biosynthesis
